Signaling by NOTCH4

Organism: Rattus norvegicus
Source: Reactome R-RNO-9013694; GO: Notch signaling pathway (GO:0007219)

Inferred computationally, by protein orthology, from the curated human pathway; names of forms and residue numbers follow that pathway's proteins.

References, PMID: 20161710, 25511451, 11344305, 12386158, 11585921, 26801977, 12814948, 18836481, 18239137, 14672936, 1312643, 29057904, 14701863, 29146722, 17948123, 15123653, 3023708, 26387946, 11119607, 25041739, 11518718, 15531924, 25740432, 24667410, 16878155, 8681805, 23237809

Part of: Signaling by NOTCH
Child pathways:
- Negative regulation of NOTCH4 signaling
- NOTCH4 Activation and Transmission of Signal to the Nucleus

Members (sub-pathways included) (3): Akt1, Q6MG89, Ywhaz